# Pectobacterium sp. PL152

Carbohydrate-active enzymes of this genome, by CAZy family (locus or protein name [GenBank protein]).
Taxonomy ID: 2859229
Lineage: cellular organisms; Bacteria; Pseudomonadati; Pseudomonadota; Gammaproteobacteria; Enterobacterales; Pectobacteriaceae; Pectobacterium; unclassified Pectobacterium
Glycoside Hydrolases (GH) in 48 proteins; GlycosylTransferases (GT) in 50 proteins; Polysaccharide Lyases (PL) in 16 proteins; Carbohydrate Esterases (CE) in 5 proteins; Carbohydrate-Binding Modules (CBM) in 11 proteins

GH1
  KXZ65_15950 (AscB) [UKE82820.1]
  KXZ65_20130 [UKE83395.1]
  KXZ65_20305 [UKE83422.1]
  KXZ65_11715 [UKE85547.1]
  KXZ65_20985 [UKE83525.1]
  KXZ65_00470 [UKE84026.1]
  KXZ65_11590 [UKE85528.1]
  KXZ65_07270 [UKE84918.1]
  KXZ65_17025 [XUX61335.1]
GH2
  KXZ65_20495 [XUX61528.1]
GH3
  KXZ65_21645 (BglX) [UKE83622.1]
  KXZ65_02390 (NagZ) [UKE84266.1]
GH4
  KXZ65_04985 [UKE84608.1]
GH5+CBM3
  KXZ65_01520 [UKE84168.1]
GH8
  KXZ65_11340 (BcsZ) [XUX61077.1]
GH12
  KXZ65_21400 [UKE85823.2]
GH13
  KXZ65_03735 (TreC) [XUX60700.1]
GH23
  KXZ65_21705 [UKE83632.1]
  KXZ65_17685 (MltC) [UKE83069.1]
  KXZ65_08305 (SltY) [UKE85066.2]
  KXZ65_05155 (MltF) [XUX60779.1]
GH23+CBM50+CBM50
  KXZ65_05655 (MltD) [UKE84696.2]
GH24
  KXZ65_16195 [UKE82855.1]
GH28
  KXZ65_18310 [UKE83149.1]
  KXZ65_04345 [UKE84530.1]
  KXZ65_06780 [UKE84850.1]
  KXZ65_18870 [XUX61442.1]
GH31
  KXZ65_01580 [XUX60565.1]
GH32
  KXZ65_14170 [UKE82568.1]
GH33
  KXZ65_07650 [UKE84970.1]
GH36
  KXZ65_16490 [XUX61315.1]
GH42
  KXZ65_04685 [UKE84560.1]
  KXZ65_01640 [XUX60570.1]
GH43+CBM91
  KXZ65_08040 [UKE85024.1]
GH53
  KXZ65_04680 [UKE84559.1]
GH53+CBM13
  KXZ65_17000 [UKE82978.1]
GH73
  KXZ65_02975 (FlgJ) [UKE84339.1]
GH77
  KXZ65_10130 (MalQ) [XUX61024.1]
GH102
  KXZ65_17910 (MltA) [UKE83096.1]
GH103
  KXZ65_18255 (MltB) [UKE83138.1]
GH105
  KXZ65_06815 [UKE84857.1]
  KXZ65_07575 [UKE84959.1]
GH186
  KXZ65_02555 [UKE85613.1]
GHnc
  KXZ65_15330 [UKE82727.1]
  KXZ65_08915 [UKE85150.1]
  KXZ65_15370 [XUX61269.1]
GT1
  KXZ65_05890 [XUX60814.1]
GT2
  KXZ65_02760 (fragment) [UKE84316.1]
  KXZ65_04505 (ArnC) [UKE84537.1]
  KXZ65_02825 (fragment) [UKE84324.1]
  KXZ65_02770 (fragment) [UKE84318.1]
  KXZ65_02765 (fragment) [UKE84317.1]
  KXZ65_02845 (fragment) [UKE84328.1]
  KXZ65_12975 [UKE82403.1]
  KXZ65_11330 (BcsA) [XUX61075.1]
  KXZ65_25675 [XUX61498.1]
  KXZ65_02550 (MdoH) [XUX60635.1]
  KXZ65_24555 [XUX60648.1]
GT2+GT2
  KXZ65_24565 [XUX60653.1]
GT2+GTnc
  KXZ65_24560 [XUX60652.1]
GT4
  KXZ65_19995 (fragment) [UKE83379.1]
  KXZ65_20060 (fragment) [UKE83387.1]
  KXZ65_02835 (fragment) [UKE84326.1]
  KXZ65_20000 (fragment) [UKE85814.1]
  KXZ65_12955 [UKE82401.2]
  KXZ65_25680 [XUX61499.1]
  KXZ65_25660 [XUX61491.1]
  KXZ65_13015 [XUX61149.1]
GT5
  KXZ65_10165 (GlgA) [UKE85324.1]
GT8
  KXZ65_13005 (fragment) [UKE82406.1]
  KXZ65_25235 [XUX61147.1]
  KXZ65_13010 (WaaO) [XUX61148.1]
GT9
  KXZ65_13040 (RfaF) [UKE82411.1]
  KXZ65_13020 (RfaQ) (fragment) [UKE82407.2]
  KXZ65_13025 (fragment) [UKE82408.1]
  KXZ65_13035 (RfaC) [UKE82410.1]
GT19
  KXZ65_18135 (LpxB) [UKE83125.1]
GT25
  KXZ65_12980 (fragment) [UKE82404.1]
  KXZ65_25220 [XUX61143.1]
GT26
  KXZ65_10480 (WecG) [XUX61037.1]
GT28
  KXZ65_07885 (MurG) [XUX60915.1]
GT30
  KXZ65_12965 (WaaA) [XUX61141.1]
GT32
  KXZ65_12970 (fragment) [UKE82402.1]
  KXZ65_25215 [XUX61142.1]
GT35
  KXZ65_10135 (MalP) [UKE85707.1]
  KXZ65_10160 (GlgP) [XUX61025.1]
GT51
  KXZ65_13925 (MtgA) [UKE82537.1]
  KXZ65_09890 (MrcA) [UKE85286.1]
  KXZ65_05505 (MrcB) [UKE84677.1]
GT56
  KXZ65_10490 [UKE85373.1]
GT83
  KXZ65_04490 (ArnT) [XUX60747.1]
GT119
  KXZ65_07890 (FtsW) [UKE85004.1]
  KXZ65_19350 (MrdB) [XUX61464.1]
GT120
  KXZ65_10485 (WzyE) [UKE85372.1]
GT121
  KXZ65_13030 [UKE82409.2]
PL1
  KXZ65_09750 [UKE85267.1]
  KXZ65_09735 [UKE85265.1]
  KXZ65_04355 (fragment) [UKE84532.1]
  KXZ65_04350 (fragment) [UKE84531.2]
  KXZ65_09745 [UKE85266.1]
  KXZ65_20540 (fragment) [UKE83461.2]
PL2
  KXZ65_00645 [UKE84055.1]
  KXZ65_23430 [UKE83839.1]
PL3
  KXZ65_18305 (fragment) [UKE83148.2]
  KXZ65_00780 [XUX60505.1]
PL4
  KXZ65_16750 [UKE82944.1]
PL9
  KXZ65_22715 [UKE83751.1]
  KXZ65_11995 [UKE85592.1]
PL22
  KXZ65_23305 [UKE83822.1]
PL26
  KXZ65_10970 [XUX61060.1]
PL38
  KXZ65_13930 [XUX61181.1]
CE8
  KXZ65_05125 (PemA) [XUX60777.1]
  KXZ65_12685 (PemB) [XUX61132.1]
CE9
  KXZ65_19490 (NagA) [XUX61469.1]
CE11
  KXZ65_07855 (LpxC) [UKE85675.1]
CE12
  KXZ65_05120 [UKE84629.1]
CBM32
  KXZ65_16355 [UKE82880.1]
CBM48+GH13
  KXZ65_10175 (GlgX) [XUX61027.1]
  KXZ65_10180 (GlgB) [XUX61028.1]
CBM50
  KXZ65_06670 (NlpD) [UKE85661.1]
  KXZ65_23035 (MepM) [UKE83791.1]
CBM50+CBM50
  KXZ65_08485 (AmiB) [XUX60939.1]
CBM63
  KXZ65_24335 [UKE83947.2]